Cell cycle organisation > DNA replication > elongation > DNA polymerase epsilon complex > catalytic component POL2/POLE1
Marchantia polymorpha, MapMan bin assignment (PLAZA 5.0)

Identifier: 13.2.3.3.1
Parent bin: Cell cycle organisation > DNA replication > elongation > DNA polymerase epsilon complex

Genes assigned to this bin (1):
- Mapoly0006s0290
